methylerythritol phosphate pathway I in Fistulifera solaris
Subsystem of 16bestgem Fistulifera solaris, a genome-scale metabolic model of Fistulifera solaris. It holds 9 reactions and 28 genes.

1. 2-C-methyl-D-erythritol 4-phosphate cytidylyltransferase (2.7.7.60-RXN)
   H+ + 2-C-methyl-D-erythritol 4-phosphate + CTP -> 4-(cytidine 5'-diphospho)-2-C-methyl-D-erythritol + diphosphate  (cytosol)
   Genes: FisN_36Hh031 and FisN_36Lh031

2. 4-diphosphocytidyl-2-C-methyl-D-erythritol kinase (2.7.1.148-RXN)
   4-(cytidine 5'-diphospho)-2-C-methyl-D-erythritol + ATP -> H+ + 2-phospho-4-(cytidine 5'-diphospho)-2-C-methyl-D-erythritol + ADP  (cytosol)
   Genes: FisN_8Hh233 and FisN_8Lh233

3. 2-C-methyl-D-erythritol 2,4-cyclodiphosphate synthase (RXN0-302)
   2-phospho-4-(cytidine 5'-diphospho)-2-C-methyl-D-erythritol -> 2-C-methyl-D-erythritol-2,4-cyclodiphosphate + CMP  (cytosol)
   Genes: FisN_20Lh229 and FisN_20Hh229

4. (E)-4-hydroxy-3-methylbut-2-enyl-diphosphate synthase (RXN-15878)
   2-C-methyl-D-erythritol-2,4-cyclodiphosphate + a reduced flavodoxin -> (E)-4-hydroxy-3-methylbut-2-en-1-yl diphosphate + an oxidized flavodoxin + H2O + H+  (cytosol)
   Genes: (FisN_9Hh254 and FisN_9Lh254) or (FisN_18Lh113 and FisN_23Lh030 and FisN_23Hh030 and FisN_3Hh142 and FisN_18Hh113 and FisN_3Lh142)

5. 4-hydroxy-3-methylbut-2-en-1-yl diphosphate reductase (ISPH2-RXN)
   (E)-4-hydroxy-3-methylbut-2-en-1-yl diphosphate + 2 a reduced ferredoxin [iron-sulfur] cluster + 2 H+ -> 3-methylbut-3-en-1-yl diphosphate + 2 an oxidized ferredoxin [iron-sulfur] cluster + H2O  (cytosol)
   Genes: (FisN_1Lh309 and FisN_1Hh309) or (FisN_5Lh167 and FisN_5Hh167) or (FisN_7Hh271 and FisN_7Lh271)

6. Isopentenyl-diphosphate delta3-delta2-isomerase (IPPISOM-RXN)
   3-methylbut-3-en-1-yl diphosphate <-> prenyl diphosphate  (cytosol)
   Genes: FisN_21Hh247 and FisN_21Lh247

7. 4-hydroxy-3-methylbut-2-en-1-yl diphosphate reductase (RXN0-884)
   (E)-4-hydroxy-3-methylbut-2-en-1-yl diphosphate + 2 a reduced ferredoxin [iron-sulfur] cluster + 2 H+ -> prenyl diphosphate + 2 an oxidized ferredoxin [iron-sulfur] cluster + H2O  (cytosol)
   Genes: (FisN_7Hh271 and FisN_7Lh271) or (FisN_1Lh309 and FisN_1Hh309) or (FisN_5Lh167 and FisN_5Hh167)

8. 1-deoxy-D-xylulose-5-phosphate reductoisomerase (DXPREDISOM-RXN)
   2-C-methyl-D-erythritol 4-phosphate + NADP+ <-> 1-deoxy-D-xylulose 5-phosphate + NADPH + H+  (cytosol)
   Genes: FisN_11Hh101 and FisN_11Lh101

9. 1-deoxy-D-xylulose-5-phosphate synthase (DXS-RXN)
   H+ + pyruvate + D-glyceraldehyde 3-phosphate -> 1-deoxy-D-xylulose 5-phosphate + CO2  (cytosol)
   Genes: (FisN_5Lh466 and FisN_5Hh466) or (FisN_7Hh299 and FisN_7Lh299)

Genes: FisN_8Hh233, FisN_8Lh233, FisN_36Hh031, FisN_36Lh031, FisN_11Hh101, FisN_11Lh101, FisN_5Lh466, FisN_5Hh466, FisN_7Hh299, FisN_7Lh299, FisN_21Hh247, FisN_21Lh247, FisN_1Lh309, FisN_1Hh309, FisN_5Lh167, FisN_5Hh167, FisN_7Hh271, FisN_7Lh271, FisN_9Hh254, FisN_9Lh254, FisN_18Lh113, FisN_23Lh030, FisN_23Hh030, FisN_3Hh142, FisN_18Hh113, FisN_3Lh142, FisN_20Lh229, FisN_20Hh229